AGORA2 Dorea longicatena ERR1022383: Pyruvate metabolism
Organism: Dorea longicatena ERR1022383
21 reactions and 105 genes.

1. aldehyde dehydrogenase (aminoacetaldehyde, nad[c]), EC 1.2.1.3
   Aminoacetaldehyde + Water + Nicotinamide adenine dinucleotide <=> Glycine + 2 proton + Nicotinamide adenine dinucleotide - reduced  (cytosol)
   Genes: ERR1022383.contigs.RAST.CDS.2017 or ERR1022383.contigs.RAST.CDS.11018 or ERR1022383.contigs.RAST.CDS.11067 or ERR1022383.contigs.RAST.CDS.4053
   MetaNetX MNXR27865

2. acetaldehyde dehydrogenase (acetylating), EC 1.2.1.10
   Acetaldehyde + Coenzyme A + Nicotinamide adenine dinucleotide <=> Acetyl-CoA + proton + Nicotinamide adenine dinucleotide - reduced  (cytosol)
   Genes: ERR1022383.contigs.RAST.CDS.3338 or ERR1022383.contigs.RAST.CDS.11568 or ERR1022383.contigs.RAST.CDS.5826 or ERR1022383.contigs.RAST.CDS.6680
   MetaNetX MNXR353

3. Acetyl-CoA:carbon-dioxide ligase (ADP-forming), EC 6.4.1.2
   Acetyl-CoA + Carboxybiotin-carboxyl-carrier protein => Holocarboxylase (biotin covalent bound to Lys residue of apoC) + Malonyl-CoA  (cytosol)
   Genes: (ERR1022383.contigs.RAST.CDS.13822 or ERR1022383.contigs.RAST.CDS.3825 or ERR1022383.contigs.RAST.CDS.1732 or ERR1022383.contigs.RAST.CDS.8449 or ERR1022383.contigs.RAST.CDS.10347 or ERR1022383.contigs.RAST.CDS.1811 or ERR1022383.contigs.RAST.CDS.11617 or ERR1022383.contigs.RAST.CDS.7993) and (ERR1022383.contigs.RAST.CDS.8449 or ERR1022383.contigs.RAST.CDS.7993 or ERR1022383.contigs.RAST.CDS.1732 or ERR1022383.contigs.RAST.CDS.10347 or ERR1022383.contigs.RAST.CDS.11617 or ERR1022383.contigs.RAST.CDS.13822 or ERR1022383.contigs.RAST.CDS.7769)
   MetaNetX MNXR48676

4. Pyruvate-flavodoxin oxidoreductase (EC 1.2.7.-), EC 1.2.7.1
   Acetyl-CoA + Carbon dioxide + Reduced ferredoxin <=> Coenzyme A + Oxidized ferredoxin + proton + Pyruvate  (cytosol)
   Genes: ERR1022383.contigs.RAST.CDS.9177 or ERR1022383.contigs.RAST.CDS.9180 or ERR1022383.contigs.RAST.CDS.9179 or ERR1022383.contigs.RAST.CDS.9178 or (ERR1022383.contigs.RAST.CDS.9342 or ERR1022383.contigs.RAST.CDS.14118 or ERR1022383.contigs.RAST.CDS.6643 or ERR1022383.contigs.RAST.CDS.6816 or ERR1022383.contigs.RAST.CDS.3624)
   MetaNetX MNXR84837

5. D-Lactate Dehydrogenase, EC 1.1.1.28
   D-lactate + Nicotinamide adenine dinucleotide <=> proton + Nicotinamide adenine dinucleotide - reduced + Pyruvate  (cytosol)
   Genes: ERR1022383.contigs.RAST.CDS.12293 or ERR1022383.contigs.RAST.CDS.857 or ERR1022383.contigs.RAST.CDS.15475 or ERR1022383.contigs.RAST.CDS.15058
   Rhea 16372; KEGG R00704; MetaNetX MNXR101037

6. pyruvate formate lyase, EC 2.3.1.54
   Coenzyme A + Pyruvate => Acetyl-CoA + Formate  (cytosol)
   Genes: (ERR1022383.contigs.RAST.CDS.9056 or ERR1022383.contigs.RAST.CDS.1878 or ERR1022383.contigs.RAST.CDS.11812 or ERR1022383.contigs.RAST.CDS.8420 or ERR1022383.contigs.RAST.CDS.15510 or ERR1022383.contigs.RAST.CDS.594 or ERR1022383.contigs.RAST.CDS.12240 or ERR1022383.contigs.RAST.CDS.2129 or ERR1022383.contigs.RAST.CDS.11811 or ERR1022383.contigs.RAST.CDS.5324) or (ERR1022383.contigs.RAST.CDS.12239 or ERR1022383.contigs.RAST.CDS.5325 or ERR1022383.contigs.RAST.CDS.593 or ERR1022383.contigs.RAST.CDS.8421 or ERR1022383.contigs.RAST.CDS.1879 or ERR1022383.contigs.RAST.CDS.2130 or ERR1022383.contigs.RAST.CDS.15511 or ERR1022383.contigs.RAST.CDS.9055 or ERR1022383.contigs.RAST.CDS.11813)
   MetaNetX MNXR4175

7. phosphotransacetylase, EC 2.3.1.8
   Acetyl-CoA + hydrogenphosphate <=> Acetyl phosphate + Coenzyme A  (cytosol)
   Genes: ERR1022383.contigs.RAST.CDS.7131 or ERR1022383.contigs.RAST.CDS.9026 or ERR1022383.contigs.RAST.CDS.16095 or ERR1022383.contigs.RAST.CDS.5383 or ERR1022383.contigs.RAST.CDS.5503 or ERR1022383.contigs.RAST.CDS.6703
   MetaNetX MNXR4502

8. acetate kinase, EC 2.7.2.1
   Acetate + ATP <=> Acetyl phosphate + ADP  (cytosol)
   Genes: ERR1022383.contigs.RAST.CDS.5504 or ERR1022383.contigs.RAST.CDS.16094 or ERR1022383.contigs.RAST.CDS.9027 or ERR1022383.contigs.RAST.CDS.11758 or ERR1022383.contigs.RAST.CDS.5384
   MetaNetX MNXR390

9. acylphosphatase (2), EC 3.6.1.7
   Acetyl phosphate + Water => Acetate + proton + hydrogenphosphate  (cytosol)
   Genes: ERR1022383.contigs.RAST.CDS.9119 or ERR1022383.contigs.RAST.CDS.15387 or ERR1022383.contigs.RAST.CDS.12299
   MetaNetX MNXR461

10. alcohol dehydrogenase (glycerol), EC 1.1.1.1
   D-Glyceraldehyde + proton + Nicotinamide adenine dinucleotide - reduced <=> Glycerol + Nicotinamide adenine dinucleotide  (cytosol)
   Genes: ERR1022383.contigs.RAST.CDS.11560 or ERR1022383.contigs.RAST.CDS.5134 or ERR1022383.contigs.RAST.CDS.3338 or ERR1022383.contigs.RAST.CDS.6680 or ERR1022383.contigs.RAST.CDS.4054 or ERR1022383.contigs.RAST.CDS.5346 or ERR1022383.contigs.RAST.CDS.11017 or ERR1022383.contigs.RAST.CDS.5826 or ERR1022383.contigs.RAST.CDS.7143 or ERR1022383.contigs.RAST.CDS.12927 or ERR1022383.contigs.RAST.CDS.2694
   MetaNetX MNXR68334

11. alcohol dehydrogenase (butanol), EC 1.1.1.-
   butanol + Nicotinamide adenine dinucleotide <=> Butanal + proton + Nicotinamide adenine dinucleotide - reduced  (cytosol)
   Genes: (ERR1022383.contigs.RAST.CDS.9947 or ERR1022383.contigs.RAST.CDS.7761 or ERR1022383.contigs.RAST.CDS.14755 or ERR1022383.contigs.RAST.CDS.2668 or ERR1022383.contigs.RAST.CDS.7606 or ERR1022383.contigs.RAST.CDS.722) and unknown gene
   MetaNetX MNXR15352

12. Dihydroxyacetone phosphotransferase, EC 2.7.1.121
   glycerone + Phosphoenolpyruvate => Dihydroxyacetone phosphate + Pyruvate  (cytosol)
   Genes: ERR1022383.contigs.RAST.CDS.12084
   MetaNetX MNXR1539

13. Methylglyoxal Synthase, EC 4.2.3.3
   Dihydroxyacetone phosphate => methylglyoxal + hydrogenphosphate  (cytosol)
   Genes: ERR1022383.contigs.RAST.CDS.7844 or ERR1022383.contigs.RAST.CDS.1501 or ERR1022383.contigs.RAST.CDS.13961 or ERR1022383.contigs.RAST.CDS.13126 or ERR1022383.contigs.RAST.CDS.4158 or ERR1022383.contigs.RAST.CDS.13504 or ERR1022383.contigs.RAST.CDS.1740
   Rhea 17940; KEGG R01016; MetaNetX MNXR101551

14. Lactoylglutathione Lyase, EC 4.4.1.5
   Reduced glutathione + methylglyoxal => (R)-S-lactoylglutathionate(1-)  (cytosol)
   Genes: ERR1022383.contigs.RAST.CDS.15479 or ERR1022383.contigs.RAST.CDS.7829 or ERR1022383.contigs.RAST.CDS.2266 or ERR1022383.contigs.RAST.CDS.1301 or ERR1022383.contigs.RAST.CDS.372
   Rhea 19072; KEGG R02530; MetaNetX MNXR100355

15. Hydroxyacylglutathione Hydrolase, EC 3.1.2.6
   Water + (R)-S-lactoylglutathionate(1-) => Reduced glutathione + proton + D-lactate  (cytosol)
   Genes: ERR1022383.contigs.RAST.CDS.9478 or ERR1022383.contigs.RAST.CDS.2110 or ERR1022383.contigs.RAST.CDS.7540 or ERR1022383.contigs.RAST.CDS.7666 or ERR1022383.contigs.RAST.CDS.15220
   Rhea 25248; KEGG R01736; MetaNetX MNXR100353

16. D-Lactate dehydrogenase irreversible, EC 1.1.2.4, 1.1.2.5
   2 Ferricytochrome c + D-lactate => 2 Ferrocytochrome C + 2 proton + Pyruvate  (cytosol)
   Genes: ERR1022383.contigs.RAST.CDS.15058 or ERR1022383.contigs.RAST.CDS.15475 or ERR1022383.contigs.RAST.CDS.12293 or ERR1022383.contigs.RAST.CDS.857
   MetaNetX MNXR68632

17. D-lactate dehydrogenase, EC 1.1.2.4
   D-lactate + Ubiquinone-8 => Pyruvate + Ubiquinol-8  (cytosol)
   Genes: ERR1022383.contigs.RAST.CDS.857 or ERR1022383.contigs.RAST.CDS.12293 or ERR1022383.contigs.RAST.CDS.15058 or ERR1022383.contigs.RAST.CDS.15475
   MetaNetX MNXR69308

18. L-Lactate dehydrogenase, irreversible
   2 Ferricytochrome c + L-lactate => 2 Ferrocytochrome C + 2 proton + Pyruvate  (cytosol)
   Genes: ERR1022383.contigs.RAST.CDS.8321 or ERR1022383.contigs.RAST.CDS.9140 or ERR1022383.contigs.RAST.CDS.8459 or ERR1022383.contigs.RAST.CDS.8295

19. L-Lactate dehydrogenase (ubiquinone), EC 1.1.2.3
   L-lactate + Ubiquinone-8 => Pyruvate + Ubiquinol-8  (cytosol)
   Genes: ERR1022383.contigs.RAST.CDS.8321 or ERR1022383.contigs.RAST.CDS.9140 or ERR1022383.contigs.RAST.CDS.8459 or ERR1022383.contigs.RAST.CDS.8295
   MetaNetX MNXR55668

20. L-Lactate dehydrogenase (menaquinone), EC 1.1.2.3
   L-lactate + Menaquinone 8 => Menaquinol 8 + Pyruvate  (cytosol)
   Genes: ERR1022383.contigs.RAST.CDS.8295 or ERR1022383.contigs.RAST.CDS.8459 or ERR1022383.contigs.RAST.CDS.9140 or ERR1022383.contigs.RAST.CDS.8321
   MetaNetX MNXR69304

21. Malic Enzyme (NADP), EC 1.1.1.40
   L-malate + Nicotinamide adenine dinucleotide phosphate => Carbon dioxide + Nicotinamide adenine dinucleotide phosphate - reduced + Pyruvate  (cytosol)
   Genes: ERR1022383.contigs.RAST.CDS.5868 or ERR1022383.contigs.RAST.CDS.5580 or ERR1022383.contigs.RAST.CDS.13358 or ERR1022383.contigs.RAST.CDS.4611 or ERR1022383.contigs.RAST.CDS.2513 or ERR1022383.contigs.RAST.CDS.5178
   Rhea 18256; KEGG R00216; MetaNetX MNXR101443

Genes: ERR1022383.contigs.RAST.CDS.2017, ERR1022383.contigs.RAST.CDS.11018, ERR1022383.contigs.RAST.CDS.11067, ERR1022383.contigs.RAST.CDS.4053, ERR1022383.contigs.RAST.CDS.3338, ERR1022383.contigs.RAST.CDS.11568, ERR1022383.contigs.RAST.CDS.5826, ERR1022383.contigs.RAST.CDS.6680, ERR1022383.contigs.RAST.CDS.13822, ERR1022383.contigs.RAST.CDS.3825, ERR1022383.contigs.RAST.CDS.1732, ERR1022383.contigs.RAST.CDS.8449, ERR1022383.contigs.RAST.CDS.10347, ERR1022383.contigs.RAST.CDS.1811, ERR1022383.contigs.RAST.CDS.11617, ERR1022383.contigs.RAST.CDS.7993, ERR1022383.contigs.RAST.CDS.7769, ERR1022383.contigs.RAST.CDS.5504, ERR1022383.contigs.RAST.CDS.16094, ERR1022383.contigs.RAST.CDS.9027, ERR1022383.contigs.RAST.CDS.11758, ERR1022383.contigs.RAST.CDS.5384, ERR1022383.contigs.RAST.CDS.9119, ERR1022383.contigs.RAST.CDS.15387, ERR1022383.contigs.RAST.CDS.12299, ERR1022383.contigs.RAST.CDS.11560, ERR1022383.contigs.RAST.CDS.5134, ERR1022383.contigs.RAST.CDS.4054, ERR1022383.contigs.RAST.CDS.5346, ERR1022383.contigs.RAST.CDS.11017, ERR1022383.contigs.RAST.CDS.7143, ERR1022383.contigs.RAST.CDS.12927, ERR1022383.contigs.RAST.CDS.2694, ERR1022383.contigs.RAST.CDS.9947, ERR1022383.contigs.RAST.CDS.7761, ERR1022383.contigs.RAST.CDS.14755, ERR1022383.contigs.RAST.CDS.2668, ERR1022383.contigs.RAST.CDS.7606, ERR1022383.contigs.RAST.CDS.722, ERR1022383.contigs.RAST.CDS.12084, ERR1022383.contigs.RAST.CDS.15058, ERR1022383.contigs.RAST.CDS.15475, ERR1022383.contigs.RAST.CDS.12293, ERR1022383.contigs.RAST.CDS.857, ERR1022383.contigs.RAST.CDS.9478, ERR1022383.contigs.RAST.CDS.2110, ERR1022383.contigs.RAST.CDS.7540, ERR1022383.contigs.RAST.CDS.7666, ERR1022383.contigs.RAST.CDS.15220, ERR1022383.contigs.RAST.CDS.15479, ERR1022383.contigs.RAST.CDS.7829, ERR1022383.contigs.RAST.CDS.2266, ERR1022383.contigs.RAST.CDS.1301, ERR1022383.contigs.RAST.CDS.372, ERR1022383.contigs.RAST.CDS.8321, ERR1022383.contigs.RAST.CDS.9140, ERR1022383.contigs.RAST.CDS.8459, ERR1022383.contigs.RAST.CDS.8295, ERR1022383.contigs.RAST.CDS.5868, ERR1022383.contigs.RAST.CDS.5580, ERR1022383.contigs.RAST.CDS.13358, ERR1022383.contigs.RAST.CDS.4611, ERR1022383.contigs.RAST.CDS.2513, ERR1022383.contigs.RAST.CDS.5178, ERR1022383.contigs.RAST.CDS.7844, ERR1022383.contigs.RAST.CDS.1501, ERR1022383.contigs.RAST.CDS.13961, ERR1022383.contigs.RAST.CDS.13126, ERR1022383.contigs.RAST.CDS.4158, ERR1022383.contigs.RAST.CDS.13504, ERR1022383.contigs.RAST.CDS.1740, ERR1022383.contigs.RAST.CDS.9056, ERR1022383.contigs.RAST.CDS.1878, ERR1022383.contigs.RAST.CDS.11812, ERR1022383.contigs.RAST.CDS.8420, ERR1022383.contigs.RAST.CDS.15510, ERR1022383.contigs.RAST.CDS.594, ERR1022383.contigs.RAST.CDS.12240, ERR1022383.contigs.RAST.CDS.2129, ERR1022383.contigs.RAST.CDS.11811, ERR1022383.contigs.RAST.CDS.5324, ERR1022383.contigs.RAST.CDS.12239, ERR1022383.contigs.RAST.CDS.5325, ERR1022383.contigs.RAST.CDS.593, ERR1022383.contigs.RAST.CDS.8421, ERR1022383.contigs.RAST.CDS.1879, ERR1022383.contigs.RAST.CDS.2130, ERR1022383.contigs.RAST.CDS.15511, ERR1022383.contigs.RAST.CDS.9055, ERR1022383.contigs.RAST.CDS.11813, ERR1022383.contigs.RAST.CDS.9177, ERR1022383.contigs.RAST.CDS.9180, ERR1022383.contigs.RAST.CDS.9179, ERR1022383.contigs.RAST.CDS.9178, ERR1022383.contigs.RAST.CDS.9342, ERR1022383.contigs.RAST.CDS.14118, ERR1022383.contigs.RAST.CDS.6643, ERR1022383.contigs.RAST.CDS.6816, ERR1022383.contigs.RAST.CDS.3624, ERR1022383.contigs.RAST.CDS.7131, ERR1022383.contigs.RAST.CDS.9026, ERR1022383.contigs.RAST.CDS.16095, ERR1022383.contigs.RAST.CDS.5383, ERR1022383.contigs.RAST.CDS.5503, ERR1022383.contigs.RAST.CDS.6703